Nucleotide interconversion in Lactobacillus animalis ERR2221327
Subsystem of AGORA2 Lactobacillus animalis ERR2221327, a genome-scale metabolic model of Lactobacillus animalis ERR2221327, version 2.01. It holds 51 reactions and 30 genes.
Reactions are grouped by the subsystem they have in other AGORA2 strains.

1. Adenylate Kinase (ADK1), EC 2.7.4.3
   AMP + ATP ⇌ 2 ADP  (cytoplasm)
   Genes: ERR2221327.contigs.RAST.CDS.749

2. ADPribose Diphosphatase (ADPRDP), EC 3.6.1.13
   ADPribose + H2O → AMP + 2 H+ + alpha-D-Ribose 5-phosphate  (cytoplasm)
   Genes: ERR2221327.contigs.RAST.CDS.1829

3. 3, 5-Bisphosphate Nucleotidase (BPNT), EC 3.1.3.7, 3.1.3.97
   H2O + adenosine 3,5-bismonophosphate(4-) → AMP + phosphate  (cytoplasm)

4. ATPcytidine 5-Phosphotransferase (CYTDK1), EC 2.7.1.213, 2.7.1.48
   ATP + Cytidine → ADP + CMP + H+  (cytoplasm)
   Genes: ERR2221327.contigs.RAST.CDS.1340

5. cytidine kinase (GTP) (CYTDK2), EC 2.7.1.213, 2.7.1.48
   Cytidine + GTP → CMP + GDP + H+  (cytoplasm)
   Genes: ERR2221327.contigs.RAST.CDS.1340

6. Cytidylate Kinase (CMP) (CYTK1), EC 2.7.4.14, 2.7.4.25
   ATP + CMP ⇌ ADP + CDP  (cytoplasm)
   Genes: ERR2221327.contigs.RAST.CDS.1294

7. Nucleoside-Diphosphate Kinase (ATP:CDP) (NDPK3), EC 2.7.4.6
   ATP + CDP ⇌ ADP + CTP  (cytoplasm)
   Genes: ERR2221327.contigs.RAST.CDS.469

8. ribonucleoside-triphosphate reductase (CTP) (RNTR3), EC 1.17.4.2
   CTP + Reduced thioredoxin → dCTP + H2O + Oxidized thioredoxin  (cytoplasm)
   Genes: ERR2221327.contigs.RAST.CDS.509

9. Nucleoside-Diphosphate Kinase (ATP:dCDP) (NDPK7), EC 2.7.4.6
   ATP + dCDP ⇌ ADP + dCTP  (cytoplasm)
   Genes: ERR2221327.contigs.RAST.CDS.469

10. Ribonucleoside-Diphosphate Reductase (CDP) (RNDR3), EC 1.17.4.1
   CDP + Reduced thioredoxin → dCDP + H2O + Oxidized thioredoxin  (cytoplasm)
   Genes: ERR2221327.contigs.RAST.CDS.376 and ERR2221327.contigs.RAST.CDS.375 and ERR2221327.contigs.RAST.CDS.377

11. Cytidylate Kinase (dCMP) (CYTK2), EC 2.7.4.13, 2.7.4.14, 2.7.4.25
   ATP + dCMP ⇌ ADP + dCDP  (cytoplasm)
   Genes: ERR2221327.contigs.RAST.CDS.1294

12. Deoxyadenosine Deaminase (DADA), EC 3.5.4.4
   2-deoxyadenosine + H2O + H+ → Deoxyinosine + Ammonium  (cytoplasm)
   Genes: ERR2221327.contigs.RAST.CDS.1469

13. Deoxyadenosine Kinase (DADNK), EC 2.7.1.145, 2.7.1.74, 2.7.1.76
   ATP + 2-deoxyadenosine → ADP + dAMP(2-) + H+  (cytoplasm)
   Genes: (ERR2221327.contigs.RAST.CDS.538 or ERR2221327.contigs.RAST.CDS.1586 or ERR2221327.contigs.RAST.CDS.1252) and (ERR2221327.contigs.RAST.CDS.538 or ERR2221327.contigs.RAST.CDS.1586 or ERR2221327.contigs.RAST.CDS.1252)

14. ATP:AMP Phosphotransferase Ec:2.7.4.11 (r0345)
   ATP + dAMP(2-) ⇌ ADP + dADP  (cytoplasm)
   Genes: ERR2221327.contigs.RAST.CDS.749

15. guanylate kinase (GMPdATP) (GK2), EC 2.7.4.8
   dATP + GMP ⇌ dADP + GDP  (cytoplasm)
   Genes: ERR2221327.contigs.RAST.CDS.1675 or ERR2221327.contigs.RAST.CDS.1382

16. Nucleoside-Diphosphate Kinase (ATP:dADP) (NDPK8), EC 2.7.4.6
   ATP + dADP ⇌ ADP + dATP  (cytoplasm)
   Genes: ERR2221327.contigs.RAST.CDS.469

17. Deoxyuridine Kinase (ATP:Deoxyuridine) (DURIK1), EC 2.7.1.145, 2.7.1.21
   ATP + Deoxyuridine → ADP + dUMP + H+  (cytoplasm)
   Genes: ERR2221327.contigs.RAST.CDS.1746

18. Thymidylate Synthase (TMDS), EC 2.1.1.45
   dUMP + 5,10-Methylenetetrahydrofolate → 7,8-Dihydrofolate + dTMP  (cytoplasm)
   Genes: ERR2221327.contigs.RAST.CDS.1276

19. DTMP Kinase (DTMPK), EC 2.7.4.12, 2.7.4.13, 2.7.4.9
   ATP + dTMP → ADP + dTDP  (cytoplasm)
   Genes: ERR2221327.contigs.RAST.CDS.1097

20. Nucleoside-Diphosphate Kinase (ATP:dTDP) (NDPK4), EC 2.7.4.6
   ATP + dTDP ⇌ ADP + dTTP  (cytoplasm)
   Genes: ERR2221327.contigs.RAST.CDS.469

21. Deoxyuridine Phosphorylase (DURIPP), EC 2.4.2.1, 2.4.2.2, 2.4.2.3, 2.4.2.4
   Deoxyuridine + phosphate ⇌ 2-Deoxy-D-ribose 1-phosphate + uracil  (cytoplasm)
   Genes: ERR2221327.contigs.RAST.CDS.289 or ERR2221327.contigs.RAST.CDS.290

22. Guanosine ribohydrolase (GNNUC), EC 3.2.2.1
   Guanosine + H2O → Guanine + D-ribose  (cytoplasm)
   Genes: ERR2221327.contigs.RAST.CDS.907 or ERR2221327.contigs.RAST.CDS.906 or ERR2221327.contigs.RAST.CDS.777 or ERR2221327.contigs.RAST.CDS.1337

23. Inosine hydrolase (INSH), EC 3.2.2.8
   H2O + Inosine → Hypoxanthine + D-ribose  (cytoplasm)
   Genes: ERR2221327.contigs.RAST.CDS.907 or ERR2221327.contigs.RAST.CDS.1337 or ERR2221327.contigs.RAST.CDS.777 or ERR2221327.contigs.RAST.CDS.906

24. Nucleoside-Diphosphate Kinase (ATP:GDP) (NDPK1), EC 2.7.4.6
   ATP + GDP ⇌ ADP + GTP  (cytoplasm)
   Genes: ERR2221327.contigs.RAST.CDS.469

25. Nucleoside-Diphosphate Kinase (ATP:UDP) (NDPK2), EC 2.7.4.6
   ATP + UDP ⇌ ADP + UTP  (cytoplasm)
   Genes: ERR2221327.contigs.RAST.CDS.469

26. CTP Synthase (NH3) (CTPS1), EC 6.3.4.2
   ATP + Ammonium + UTP → ADP + CTP + 2 H+ + phosphate  (cytoplasm)
   Genes: ERR2221327.contigs.RAST.CDS.1025

27. UTPcytidine 5-phosphotransferase (CYTDK4), EC 2.7.1.48
   Cytidine + UTP → CMP + H+ + UDP  (cytoplasm)
   Genes: ERR2221327.contigs.RAST.CDS.1340

28. ribonucleoside-triphosphate reductase (UTP) (RNTR4), EC 1.17.4.2
   Reduced thioredoxin + UTP → dUTP + H2O + Oxidized thioredoxin  (cytoplasm)
   Genes: ERR2221327.contigs.RAST.CDS.509

29. Nucleoside-Diphosphate Kinase (ATP:dUDP) (NDPK6), EC 2.7.4.6
   ATP + dUDP ⇌ ADP + dUTP  (cytoplasm)
   Genes: ERR2221327.contigs.RAST.CDS.469

30. Purine-Nucleoside Phosphorylase (Adenosine) (PUNP1), EC 2.4.2.1
   Adenosine + phosphate ⇌ Adenine + alpha-D-Ribose 1-phosphate  (cytoplasm)
   Genes: ERR2221327.contigs.RAST.CDS.289

31. Purine-Nucleoside Phosphorylase (Xanthosine) (PUNP7), EC 2.4.2.-, 2.4.2.1
   phosphate + xanthosine ⇌ alpha-D-Ribose 1-phosphate + Xanthine  (cytoplasm)
   Genes: ERR2221327.contigs.RAST.CDS.289

32. Ribonucleoside-Diphosphate Reductase (ADP) (RNDR1), EC 1.17.4.1
   ADP + Reduced thioredoxin → dADP + H2O + Oxidized thioredoxin  (cytoplasm)
   Genes: ERR2221327.contigs.RAST.CDS.376 and ERR2221327.contigs.RAST.CDS.375 and ERR2221327.contigs.RAST.CDS.377

33. Ribonucleoside-Diphosphate Reductase (GDP) (RNDR2), EC 1.17.4.1
   GDP + Reduced thioredoxin → dGDP + H2O + Oxidized thioredoxin  (cytoplasm)
   Genes: ERR2221327.contigs.RAST.CDS.377 and ERR2221327.contigs.RAST.CDS.375 and ERR2221327.contigs.RAST.CDS.376

34. Deoxyguanylate Kinase (dGMP:ATP) (DGK1), EC 2.7.4.12, 2.7.4.13, 2.7.4.8
   ATP + dGMP ⇌ ADP + dGDP  (cytoplasm)
   Genes: ERR2221327.contigs.RAST.CDS.1382 or ERR2221327.contigs.RAST.CDS.1675

35. Nucleoside-Diphosphate Kinase (ATP:dGDP) (NDPK5), EC 2.7.4.6
   ATP + dGDP ⇌ ADP + dGTP  (cytoplasm)
   Genes: ERR2221327.contigs.RAST.CDS.469

36. Nucleoside triphosphate tripolyhydrolase (NTPTP1), EC 3.1.5.1
   dGTP + H2O → Deoxyguanosine + triphosphate(5-)  (cytoplasm)
   Genes: ERR2221327.contigs.RAST.CDS.1022

37. ATP:Deoxyguanosine 5-Phosphotransferase (r0456), EC 2.7.1.113
   ATP + Deoxyguanosine → ADP + dGMP + H+  (cytoplasm)
   Genes: (ERR2221327.contigs.RAST.CDS.538 or ERR2221327.contigs.RAST.CDS.1586 or ERR2221327.contigs.RAST.CDS.1252) and (ERR2221327.contigs.RAST.CDS.1252 or ERR2221327.contigs.RAST.CDS.1586 or ERR2221327.contigs.RAST.CDS.538)

38. adenylate kinase (Inorganic triphosphate) (ADK2), EC 2.7.4.3
   AMP + triphosphate(5-) ⇌ ADP + Diphosphate  (cytoplasm)
   Genes: ERR2221327.contigs.RAST.CDS.749

39. Ribonucleoside-Diphosphate Reductase (UDP) (RNDR4), EC 1.17.4.1
   Reduced thioredoxin + UDP → dUDP + H2O + Oxidized thioredoxin  (cytoplasm)
   Genes: ERR2221327.contigs.RAST.CDS.377 and ERR2221327.contigs.RAST.CDS.375 and ERR2221327.contigs.RAST.CDS.376

40. ribonucleoside-triphosphate reductase (ATP) (RNTR1), EC 1.17.4.2
   ATP + Reduced thioredoxin → dATP + H2O + Oxidized thioredoxin  (cytoplasm)
   Genes: ERR2221327.contigs.RAST.CDS.509

41. ribonucleoside-triphosphate reductase (GTP) (RNTR2), EC 1.17.4.2
   GTP + Reduced thioredoxin → dGTP + H2O + Oxidized thioredoxin  (cytoplasm)
   Genes: ERR2221327.contigs.RAST.CDS.509

42. Thymidine Kinase (ATP:Thymidine) (TMDK1), EC 2.7.1.145, 2.7.1.21
   ATP + Thymidine → ADP + dTMP + H+  (cytoplasm)
   Genes: ERR2221327.contigs.RAST.CDS.1746

43. UMP Kinase (UMPK), EC 2.7.4.14, 2.7.4.22, 2.7.4.4
   ATP + UMP ⇌ ADP + UDP  (cytoplasm)

44. Xanthosine hydrolase (XTSNH), EC 3.2.2.8
   H2O + xanthosine → D-ribose + Xanthine  (cytoplasm)
   Genes: ERR2221327.contigs.RAST.CDS.907 or ERR2221327.contigs.RAST.CDS.1337 or ERR2221327.contigs.RAST.CDS.777 or ERR2221327.contigs.RAST.CDS.906

45. Adenylosuccinate Synthase (ADSS), EC 6.3.4.4
   L-aspartate + GTP + IMP → N6-(1,2-Dicarboxyethyl)-AMP + GDP + 2 H+ + phosphate  (cytoplasm)
   Genes: ERR2221327.contigs.RAST.CDS.1551

46. ITPcytidine 5-phosphotransferase (CYTDK3), EC 2.7.4.14
   Cytidine + ITP(3-) → CMP + H+ + IDP(3-)  (cytoplasm)
   Genes: ERR2221327.contigs.RAST.CDS.1294

47. Nucleoside-Diphosphate Kinase (ATP:IDP) (NDPK9), EC 2.7.4.6
   ATP + IDP(3-) ⇌ ADP + ITP(3-)  (cytoplasm)
   Genes: ERR2221327.contigs.RAST.CDS.469

48. Guanylate Kinase (GMP:ATP) (GK1), EC 2.7.4.8
   ATP + GMP ⇌ ADP + GDP  (cytoplasm)
   Genes: ERR2221327.contigs.RAST.CDS.1382 or ERR2221327.contigs.RAST.CDS.1675

49. GMP Reductase (GMPR), EC 1.7.1.7
   GMP + 2 H+ + NADPH → IMP + NADP+ + Ammonium  (cytoplasm)
   Genes: ERR2221327.contigs.RAST.CDS.525

50. IMP Dehydrogenase (IMPD), EC 1.1.1.205
   H2O + IMP + NAD+ → H+ + NADH + Xanthosine 5-phosphate  (cytoplasm)
   Genes: ERR2221327.contigs.RAST.CDS.397

51. GMP Synthase (GMPS2), EC 6.3.5.2
   ATP + L-glutamine + H2O + Xanthosine 5-phosphate → AMP + L-glutamate + GMP + 2 H+ + Diphosphate  (cytoplasm)
   Genes: ERR2221327.contigs.RAST.CDS.929

Genes: ERR2221327.contigs.RAST.CDS.749, ERR2221327.contigs.RAST.CDS.1829, ERR2221327.contigs.RAST.CDS.1551, ERR2221327.contigs.RAST.CDS.1025, ERR2221327.contigs.RAST.CDS.1340, ERR2221327.contigs.RAST.CDS.1294, ERR2221327.contigs.RAST.CDS.1469, ERR2221327.contigs.RAST.CDS.538, ERR2221327.contigs.RAST.CDS.1586, ERR2221327.contigs.RAST.CDS.1252, ERR2221327.contigs.RAST.CDS.1382, ERR2221327.contigs.RAST.CDS.1675, ERR2221327.contigs.RAST.CDS.1097, ERR2221327.contigs.RAST.CDS.1746, ERR2221327.contigs.RAST.CDS.289, ERR2221327.contigs.RAST.CDS.290, ERR2221327.contigs.RAST.CDS.525, ERR2221327.contigs.RAST.CDS.929, ERR2221327.contigs.RAST.CDS.907, ERR2221327.contigs.RAST.CDS.906, ERR2221327.contigs.RAST.CDS.777, ERR2221327.contigs.RAST.CDS.1337, ERR2221327.contigs.RAST.CDS.397, ERR2221327.contigs.RAST.CDS.469, ERR2221327.contigs.RAST.CDS.1022, ERR2221327.contigs.RAST.CDS.376, ERR2221327.contigs.RAST.CDS.375, ERR2221327.contigs.RAST.CDS.377, ERR2221327.contigs.RAST.CDS.509, ERR2221327.contigs.RAST.CDS.1276